Subunit: HLA-A
Organism: Homo sapiens

Predicted complexes listed under this subunit:
HLA-A, HLA-C [hu.MAP]
HLA-DRB1, HLA-A, HLA-C, HLA-G, M6PR, CNNM3, SCARB1, NCSTN, LMF1, TMEM106C, TMEM106B, CDC50A [hu.MAP3]
HLA-DRB1, HLA-DQB1, HLA-A, HLA-C, HLA-E, HLA-G, M6PR, HLA-F, DGCR2, OGFOD3, CNNM3, GPX8, SCARB1, NCSTN, MR1, LMF1, TMEM106C, TMEM106B, CDC50A, DNAJC16 [hu.MAP3]